Hydrogen sulfide biosynthesis in Corallococcus carmarthensis

Class: Sulfur metabolism. Proteins placed by automatic annotation (unreviewed entries).

Sub-pathway: sulfite from sulfate
Step 2 of 3: adenylyl-sulfate kinase (EC 2.7.1.25). Genes: cysC (D7X32_38955, A0A3A8JID9), cysC (D7X32_15370, A0A3A8K6S4)
  adenosine 5'-phosphosulfate + ATP = 3'-phosphoadenylyl sulfate + ADP + H(+) [RHEA:24152]
